O-Antigen nucleotide sugar biosynthesis - Pseudomonas alloputida
KEGG pathway pald00541
Organism: Pseudomonas alloputida (Prokaryotes > Bacteria > other Gammaproteobacteria > Pseudomonas)
Derived from the reference map by orthology, which does not show that the pathway is active here.
Class: Metabolism > Glycan biosynthesis and metabolism

dTDP-L-Rha biosynthesis, Glc-1P => dTDP-L-Rha (module M00793, complete in this genome):
1) D-Glucose 1-phosphate => dTDP-glucose. dTTP + D-Glucose 1-phosphate <=> Diphosphate + dTDP-glucose (R02328, EC 2.7.7.24). Catalysed by glucose-1-phosphate thymidylyltransferase: rfbA (LU682_021960).
2) dTDP-glucose => dTDP-4-oxo-6-deoxy-D-glucose. dTDP-glucose <=> dTDP-4-oxo-6-deoxy-D-glucose + H2O (R06513, EC 4.2.1.46). Catalysed by dTDP-glucose 4,6-dehydratase: rfbB (LU682_021950).
3) dTDP-4-oxo-6-deoxy-D-glucose <=> dTDP-4-dehydro-beta-L-rhamnose (R06514, EC 5.1.3.13). Catalysed by dTDP-4-dehydrorhamnose 3,5-epimerase: rfbC (LU682_001185), rfbC (LU682_021965).
4) dTDP-4-dehydro-beta-L-rhamnose => dTDP-L-rhamnose. dTDP-L-rhamnose + NADP+ <=> dTDP-4-dehydro-beta-L-rhamnose + NADPH + H+ (R02777, EC 1.1.1.133). Catalysed by dTDP-4-dehydrorhamnose reductase: LU682_002555, rfbD (LU682_021955).

UDP-QuiNAc biosynthesis, UDP-GlcNAc => UDP-QuiNAc (module M01009, complete in this genome):
1) UDP-N-acetyl-alpha-D-glucosamine => UDP-2-acetamido-4-dehydro-2,6-dideoxyglucose. UDP-N-acetyl-alpha-D-glucosamine <=> UDP-2-acetamido-4-dehydro-2,6-dideoxyglucose + H2O (R10266, EC 4.2.1.135). Catalysed by UDP-N-acetylglucosamine 4,6-dehydratase: LU682_021850.
2) UDP-2-acetamido-4-dehydro-2,6-dideoxyglucose => UDP-2-acetamido-2,6-dideoxy-alpha-D-glucose. UDP-2-acetamido-4-dehydro-2,6-dideoxyglucose + NADPH + H+ <=> UDP-2-acetamido-2,6-dideoxy-alpha-D-glucose + NADP+ (R12556, EC 1.1.1.426). Catalysed by UDP-N-acetyl-alpha-D-quinovosamine dehydrogenase: LU682_021860. Alternatively: UDP-2-acetamido-4-dehydro-2,6-dideoxyglucose + NADH + H+ <=> UDP-2-acetamido-2,6-dideoxy-alpha-D-glucose + NAD+ (R12760, EC 1.1.1.426). Catalysed by UDP-N-acetyl-alpha-D-quinovosamine dehydrogenase: LU682_021860.

GDP-6-deoxy-Tal biosynthesis, GDP-Man => GDP-6-deoxy-Tal (module M01019, complete in this genome):
1) GDP-mannose => GDP-4-dehydro-6-deoxy-D-mannose. GDP-mannose <=> GDP-4-dehydro-6-deoxy-D-mannose + H2O (R00888, EC 4.2.1.47). Catalysed by GDPmannose 4,6-dehydratase: gmd (LU682_021880).
2) GDP-4-dehydro-6-deoxy-D-mannose => GDP-6-deoxy-D-talose. GDP-6-deoxy-D-talose + NAD+ <=> GDP-4-dehydro-6-deoxy-D-mannose + NADH + H+ (R03396, EC 1.1.1.135). Catalysed by GDP-6-deoxy-D-talose 4-dehydrogenase: LU682_021875. Alternatively: GDP-6-deoxy-D-talose + NADP+ <=> GDP-4-dehydro-6-deoxy-D-mannose + NADPH + H+ (R03398, EC 1.1.1.135). Catalysed by GDP-6-deoxy-D-talose 4-dehydrogenase: LU682_021875.

Further reactions:
- UDP-glucose => UDP-glucuronate. UDP-glucose + H2O + 2 NAD+ <=> UDP-glucuronate + 2 NADH + 2 H+ (R00286, EC 1.1.1.22). Catalysed by UDPglucose 6-dehydrogenase: LU682_016015.
- CDP-4-dehydro-6-deoxy-D-glucose => CDP-4-dehydro-3,6-dideoxy-D-glucose. CDP-4-dehydro-3,6-dideoxy-D-glucose + NAD+ + H2O <=> CDP-4-dehydro-6-deoxy-D-glucose + NADH + H+ (R03391, EC 1.17.1.1). Catalysed by CDP-4-dehydro-6-deoxyglucose reductase, E3: LU682_028320.
- CDP-4-dehydro-6-deoxy-D-glucose => CDP-4-dehydro-3,6-dideoxy-D-glucose. CDP-4-dehydro-3,6-dideoxy-D-glucose + NADP+ + H2O <=> CDP-4-dehydro-6-deoxy-D-glucose + NADPH + H+ (R03392, EC 1.17.1.1). Catalysed by CDP-4-dehydro-6-deoxyglucose reductase, E3: LU682_028320.
- UDP-N-acetyl-alpha-D-glucosamine <=> UDP-N-acetyl-D-mannosamine (R00420, EC 5.1.3.14). Catalysed by UDP-N-acetylglucosamine 2-epimerase (non-hydrolysing): wecB (LU682_021810).
- D-Mannose 1-phosphate <=> GDP-mannose. GTP + D-Mannose 1-phosphate <=> Diphosphate + GDP-mannose (R00885, EC 2.7.7.13). Catalysed by mannose-1-phosphate guanylyltransferase / mannose-6-phosphate isomerase: LU682_025000, LU682_022005.
- D-Glucose 1-phosphate <=> UDP-glucose. UTP + D-Glucose 1-phosphate <=> Diphosphate + UDP-glucose (R00289, EC 2.7.7.9). Catalysed by UTP--glucose-1-phosphate uridylyltransferase: galU (LU682_011065).
- N-Acetyl-alpha-D-glucosamine 1-phosphate => UDP-N-acetyl-alpha-D-glucosamine. UTP + N-Acetyl-alpha-D-glucosamine 1-phosphate <=> Diphosphate + UDP-N-acetyl-alpha-D-glucosamine (R00416, EC 2.7.7.23). Catalysed by bifunctional UDP-N-acetylglucosamine pyrophosphorylase / glucosamine-1-phosphate N-acetyltransferase: glmU (LU682_029675).

Other genes on the map:
- LU682_002560: NAD-dependent epimerase/dehydratase family protein [K01784; EC 5.1.3.2]
- galE (LU682_014885): UDP-glucose 4-epimerase GalE [K01784; EC 5.1.3.2]

Modules complete in this genome:
- CMP-KDO biosynthesis, ribulose-5P => CMP-KDO (M00063)
- dTDP-L-Rha biosynthesis, Glc-1P => dTDP-L-Rha (M00793)
- UDP-QuiNAc biosynthesis, UDP-GlcNAc => UDP-QuiNAc (M01009)
- GDP-6-deoxy-Tal biosynthesis, GDP-Man => GDP-6-deoxy-Tal (M01019)
